A KEGG organism pathway
Organism: Pseudolactococcus paracarnosus (Prokaryotes > Bacteria > Bacilli > Pseudolactococcus)
The steps and any description are KEGG's general ones. This genome's genes are matched to them by orthology.

## Reactions
  L-Glutamate <=> Ammonia + 2-Oxoglutarate. L-Glutamate + NADP+ + H2O <=> 2-Oxoglutarate + Ammonia + NADPH + H+ (R00248, EC 1.4.1.13, 1.4.1.4). Catalysed by glutamate dehydrogenase (NADP+): BHS01_03720; glutamate synthase (NADPH) large chain: BHS01_03445; glutamate synthase (NADPH) small chain: BHS01_03450.
  L-Glutamine + 2-Oxoglutarate => L-Glutamate. 2 L-Glutamate + NADP+ <=> L-Glutamine + 2-Oxoglutarate + NADPH + H+ (R00114, EC 1.4.1.13). Catalysed by glutamate synthase (NADPH) large chain: BHS01_03445; glutamate synthase (NADPH) small chain: BHS01_03450.
  L-Glutamate => L-Glutamine. ATP + L-Glutamate + Ammonia <=> ADP + Orthophosphate + L-Glutamine (R00253, EC 6.3.1.2). Catalysed by glutamine synthetase: BHS01_01715, BHS01_01720.
  L-Glutamine => Ammonia + L-Glutamate. L-Glutamine + H2O <=> L-Glutamate + Ammonia (R00256, EC 6.3.5.5). Catalysed by carbamoyl-phosphate synthase large subunit: BHS01_06315; carbamoyl-phosphate synthase small subunit: BHS01_06320.
  L-Glutamine => Carbamoyl phosphate. 2 ATP + L-Glutamine + HCO3- + H2O <=> 2 ADP + Orthophosphate + L-Glutamate + Carbamoyl phosphate (R00575, EC 6.3.5.5). Catalysed by carbamoyl-phosphate synthase large subunit: BHS01_06315; carbamoyl-phosphate synthase small subunit: BHS01_06320.
  L-Glutamine => D-Glucosamine 6-phosphate. L-Glutamine + D-Fructose 6-phosphate <=> L-Glutamate + D-Glucosamine 6-phosphate (R00768, EC 2.6.1.16). Catalysed by glutamine---fructose-6-phosphate transaminase (isomerizing): BHS01_05300.
  L-Glutamine => 5-Phosphoribosylamine. 5-Phosphoribosylamine + Diphosphate + L-Glutamate <=> L-Glutamine + 5-Phospho-alpha-D-ribose 1-diphosphate + H2O (R01072, EC 2.4.2.14). Catalysed by amidophosphoribosyltransferase: BHS01_03680.
  L-Alanine <=> Pyruvate. L-Alanine + 2-Oxoglutarate <=> Pyruvate + L-Glutamate (R00258, EC 2.6.1.2). Catalysed by alanine-synthesizing transaminase: BHS01_01530.
  L-Asparagine => L-Aspartate. L-Asparagine + H2O <=> L-Aspartate + Ammonia (R00485, EC 3.5.1.1). Catalysed by L-asparaginase: BHS01_02575.
  L-Aspartate => Fumarate. L-Aspartate <=> Fumarate + Ammonia (R00490, EC 4.3.1.1). Catalysed by aspartate ammonia-lyase: aspA (BHS01_09545).
  L-Asparagine => 2-Oxosuccinamate. L-Asparagine + 2-Oxo acid <=> 2-Oxosuccinamate + L-Amino acid (R01346, EC 2.6.1.14). Catalysed by asparagine---oxo-acid transaminase: BHS01_08200.
  L-Aspartate => N6-(1,2-Dicarboxyethyl)-AMP. GTP + IMP + L-Aspartate <=> GDP + Orthophosphate + N6-(1,2-Dicarboxyethyl)-AMP (R01135, EC 6.3.4.4). Catalysed by adenylosuccinate synthase: BHS01_10110.
  N6-(1,2-Dicarboxyethyl)-AMP => Fumarate. N6-(1,2-Dicarboxyethyl)-AMP <=> Fumarate + AMP (R01083, EC 4.3.2.2). Catalysed by adenylosuccinate lyase: BHS01_03950.
  L-Aspartate => N-Carbamoyl-L-aspartate. Carbamoyl phosphate + L-Aspartate <=> Orthophosphate + N-Carbamoyl-L-aspartate (R01397, EC 2.1.3.2). Catalysed by aspartate carbamoyltransferase catalytic subunit: BHS01_06325.
  L-Aspartate => N-(L-Arginino)succinate. ATP + L-Citrulline + L-Aspartate <=> AMP + Diphosphate + N-(L-Arginino)succinate (R01954, EC 6.3.4.5). Catalysed by argininosuccinate synthase: BHS01_01480.
  N-(L-Arginino)succinate => Fumarate. N-(L-Arginino)succinate <=> Fumarate + L-Arginine (R01086, EC 4.3.2.1). Catalysed by argininosuccinate lyase: BHS01_01485.

This pathway is Alanine, aspartate and glutamate metabolism - Pseudolactococcus paracarnosus.
KEGG pathway lpaa00250
Class: Metabolism > Amino acid metabolism
